Pathway: DNA replication - Engelhardtia mirabilis
KEGG pathway pbap03030
Organism: Engelhardtia mirabilis (Prokaryotes > Bacteria > Planctomycetota > Engelhardtia)
Projected from a reference pathway through KEGG orthologs, so not all of it need apply to this organism.
Only part of this genome's gene assignments is listed here.
Class: Genetic Information Processing > Replication and repair

[Genes]
  ligA (Pla133_07780): DNA ligase (NAD+) [K01972; EC 6.5.1.2]
  dnaC_6 (Pla133_40040): replicative DNA helicase [K02314; EC 5.6.2.3]
  dnaG (Pla133_20930): DNA primase [K02316; EC 2.7.7.101]
  polA_1 (Pla133_18220): DNA polymerase I [K02335; EC 2.7.7.7]
  dnaE (Pla133_39190): DNA polymerase III subunit alpha [K02337; EC 2.7.7.7]
  dnaN (Pla133_00020): DNA polymerase III subunit beta [K02338; EC 2.7.7.7]
  dnaX_1 (Pla133_24880): DNA polymerase III subunit delta' [K02341; EC 2.7.7.7]
  dnaX_2 (Pla133_39130): DNA polymerase III subunit gamma/tau [K02343; EC 2.7.7.7]
  ssb (Pla133_30410): single-strand DNA-binding protein [K03111]
  rnhA (Pla133_29610): ribonuclease HI [K03469; EC 3.1.26.4]
